Campylobacter jejuni NCTC13268

Carbohydrate-active enzymes of this genome, by CAZy family (locus or protein name [GenBank protein]).
Taxonomy ID: 197
Lineage: cellular organisms; Bacteria; Pseudomonadati; Campylobacterota; Epsilonproteobacteria; Campylobacterales; Campylobacteraceae; Campylobacter
Glycoside Hydrolases (GH) in 4 proteins; GlycosylTransferases (GT) in 26 proteins; Carbohydrate Esterases (CE) in 1 proteins; Carbohydrate-Binding Modules (CBM) in 1 proteins

GH23
  NCTC13268_00843 (SlT) [VEI82790.1]
GH23+CBM50
  NCTC13268_00650 (MltD) [VEI82602.1]
GH24
  NCTC13268_01065 (fragment) [VEI83001.1]
GHnc
  NCTC13268_01724 [VEI83653.1]
GT2
  NCTC13268_01316 (WaaV) [VEI83252.1]
  NCTC13268_01308 (fragment) [VEI83244.1]
  NCTC13268_01297 (PglI) [VEI83233.1]
  NCTC13268_01309 (KfoC) (fragment) [VEI83245.1]
  NCTC13268_01305 (Hyad_2) [VEI83241.1]
  NCTC13268_01307 (fragment) [VEI83243.1]
GT2+GT2
  NCTC13268_01304 (Hyad_1) [VEI83240.1]
GT4
  NCTC13268_01296 (PglJ) [VEI83232.1]
  NCTC13268_01634 (TagF) [VEI83564.1]
  NCTC13268_01294 (PglA) [VEI83230.1]
  NCTC13268_01298 (PglH) [VEI83234.1]
GT9
  NCTC13268_01317 (WaaF) [VEI83253.1]
  NCTC13268_01302 (WaaC) [VEI83238.1]
GT19
  NCTC13268_00294 (LpxB) [VEI82263.1]
GT25
  NCTC13268_01318 [VEI83254.1]
GT28
  NCTC13268_01144 (MurG) [VEI83080.1]
GT30
  NCTC13268_00710 (KdtA) [VEI82662.1]
GT42
  NCTC13268_01310 [VEI83246.1]
GT51
  NCTC13268_00514 (PbpA) [VEI82471.1]
GT66
  NCTC13268_01295 (PglB) [VEI83231.1]
GT82
  NCTC13268_01313 [VEI83249.1]
  NCTC13268_01306 [VEI83242.1]
GT107+GT107
  NCTC13268_01591 [VEI83521.1]
GT119
  NCTC13268_01451 (MrdB) [VEI83385.1]
  NCTC13268_01143 (FtsW) [VEI83079.1]
GTnc
  NCTC13268_01483 [VEI83415.1]
CE11
  NCTC13268_00144 (LpxC) [VEI82005.1]